Organism: Bifidobacterium aemilianum. Proteins placed by automatic annotation (unreviewed entries).

Member: 3-isopropylmalate dehydratase (EC 4.2.1.33). Genes: leuC (CRD60_05055, A0A366K8E4)
  (2R,3S)-3-isopropylmalate = (2S)-2-isopropylmalate [RHEA:32287]
Other members. Genes: CRD60_01550 (A0A366KD17)

Pathway: propanoate degradation (organic acid metabolism) in Bifidobacterium aemilianum.
